A KEGG organism pathway
Organism: Halopseudomonas maritima (Prokaryotes > Bacteria > other Gammaproteobacteria > Halopseudomonas)
The steps and any description are KEGG's general ones. This genome's genes are matched to them by orthology.

Reaction sequence 1
(1) L-Aspartate => 4-Phospho-L-aspartate. ATP + L-Aspartate <=> ADP + 4-Phospho-L-aspartate (R00480, EC 2.7.2.4). Catalysed by aspartate kinase: HV822_03065, HV822_14805.
(2) 4-Phospho-L-aspartate => L-Aspartate 4-semialdehyde. L-Aspartate 4-semialdehyde + Orthophosphate + NADP+ <=> 4-Phospho-L-aspartate + NADPH + H+ (R02291, EC 1.2.1.11). Catalysed by aspartate-semialdehyde dehydrogenase: asd (HV822_01770).
(3) L-Aspartate 4-semialdehyde <=> L-Homoserine. L-Homoserine + NAD+ <=> L-Aspartate 4-semialdehyde + NADH + H+ (R01773, EC 1.1.1.3). Catalysed by homoserine dehydrogenase: HV822_13035. Alternatively: L-Homoserine + NADP+ <=> L-Aspartate 4-semialdehyde + NADPH + H+ (R01775, EC 1.1.1.3). Catalysed by homoserine dehydrogenase: HV822_13035.
(4) L-Homoserine => O-Phospho-L-homoserine. ATP + L-Homoserine <=> ADP + O-Phospho-L-homoserine (R01771, EC 2.7.1.39). Catalysed by phosphoserine / homoserine phosphotransferase: thrH (HV822_00880); homoserine kinase type II: HV822_07640.
(5) O-Phospho-L-homoserine => L-Threonine. O-Phospho-L-homoserine + H2O <=> L-Threonine + Orthophosphate (R01466, EC 4.2.3.1). Catalysed by threonine synthase: thrC (HV822_13040).

Reaction sequence 2
(1) L-Aspartate => 4-Phospho-L-aspartate. Reaction R00480 (HV822_03065, HV822_14805), as in step 1 of reaction sequence 1.
(2) 4-Phospho-L-aspartate => L-Aspartate 4-semialdehyde. Reaction R02291 (asd), as in step 2 of reaction sequence 1.
(3) L-Aspartate 4-semialdehyde => L-2,4-Diaminobutanoate. L-Glutamate + L-Aspartate 4-semialdehyde <=> 2-Oxoglutarate + L-2,4-Diaminobutanoate (R06977, EC 2.6.1.76). Catalysed by diaminobutyrate-2-oxoglutarate transaminase: ectB (HV822_14820).
(4) L-2,4-Diaminobutanoate => N(gamma)-Acetyldiaminobutyrate. L-2,4-Diaminobutanoate + Acetyl-CoA <=> N(gamma)-Acetyldiaminobutyrate + CoA (R06978, EC 2.3.1.178). Catalysed by L-2,4-diaminobutyric acid acetyltransferase: ectA (HV822_14825).
(5) N(gamma)-Acetyldiaminobutyrate => Ectoine. N(gamma)-Acetyldiaminobutyrate <=> H2O + Ectoine (R06979, EC 4.2.1.108). Catalysed by L-ectoine synthase: HV822_14815.

Reaction sequence 3
(1) 3-Phospho-D-glycerate <=> 3-Phosphonooxypyruvate. 3-Phospho-D-glycerate + NAD+ <=> 3-Phosphonooxypyruvate + NADH + H+ (R01513, EC 1.1.1.95). Catalysed by D-3-phosphoglycerate dehydrogenase / 2-oxoglutarate reductase: serA (HV822_05880).
(2) 3-Phosphonooxypyruvate <=> O-Phospho-L-serine. O-Phospho-L-serine + 2-Oxoglutarate <=> 3-Phosphonooxypyruvate + L-Glutamate (R04173, EC 2.6.1.52). Catalysed by phosphoserine aminotransferase: serC (HV822_02660).
(3) O-Phospho-L-serine => L-Serine. O-Phospho-L-serine + H2O <=> L-Serine + Orthophosphate (R00582, EC 3.1.3.3). Catalysed by phosphoserine phosphatase: serB (HV822_13835); phosphoserine / homoserine phosphotransferase: thrH.

Reaction sequence 4
(1) Glycine + Lipoylprotein <=> [Protein]-S8-aminomethyldihydrolipoyllysine + CO2 (R03425, EC 1.4.4.2). Catalysed by glycine cleavage system P protein (glycine dehydrogenase): gcvP (HV822_05780).
(2) [Protein]-S8-aminomethyldihydrolipoyllysine + Tetrahydrofolate <=> Dihydrolipoylprotein + 5,10-Methylenetetrahydrofolate + Ammonia (R04125, EC 2.1.2.10). Catalysed by glycine cleavage system T protein (aminomethyltransferase): gcvT (HV822_05790).
(3) Dihydrolipoylprotein => Lipoylprotein. Dihydrolipoylprotein + NAD+ <=> Lipoylprotein + NADH + H+ (R03815, EC 1.8.1.4). Catalysed by dihydrolipoyl dehydrogenase: lpdA (HV822_00720).
(4) From the substrate of step 2: Glycine + Tetrahydrofolate => Ammonia + 5,10-Methylenetetrahydrofolate. Glycine + Tetrahydrofolate + NAD+ <=> 5,10-Methylenetetrahydrofolate + Ammonia + CO2 + NADH + H+ (R01221, EC 1.4.1.27). Catalysed by glycine cleavage system P protein (glycine dehydrogenase): gcvP; dihydrolipoyl dehydrogenase: lpdA; glycine cleavage system T protein (aminomethyltransferase): gcvT; glycine cleavage system H protein: gcvH (HV822_05785).

Further reactions
- Glycine <=> L-Serine. 5,10-Methylenetetrahydrofolate + Glycine + H2O <=> Tetrahydrofolate + L-Serine (R00945, EC 2.1.2.1). Catalysed by glycine hydroxymethyltransferase: HV822_04420.
- L-Serine => Pyruvate. L-Serine <=> Pyruvate + Ammonia (R00220, EC 4.3.1.19). Catalysed by threonine dehydratase: ilvA (HV822_05855), ilvA (HV822_08500).
- Ectoine => 5-Hydroxyectoine. Ectoine + 2-Oxoglutarate + Oxygen <=> 5-Hydroxyectoine + Succinate + CO2 (R08050, EC 1.14.11.55). Catalysed by ectoine hydroxylase: thpD (HV822_14810).
- L-Threonine => 2-Oxobutanoate. L-Threonine <=> 2-Oxobutanoate + Ammonia (R00996, EC 4.3.1.19). Catalysed by threonine dehydratase: ilvA.
- L-Serine <=> D-Serine (R00589, EC 5.1.1.10). Catalysed by amino-acid racemase: HV822_00410.
- L-Serine => Phosphatidylserine. CDP-diacylglycerol + L-Serine <=> CMP + Phosphatidylserine (R01800, EC 2.7.8.8). Catalysed by CDP-diacylglycerol---serine O-phosphatidyltransferase: pssA (HV822_11910).
- L-Serine => L-Tryptophan. L-Serine + Indoleglycerol phosphate <=> L-Tryptophan + D-Glyceraldehyde 3-phosphate + H2O (R02722, EC 4.2.1.20). Catalysed by tryptophan synthase alpha chain: trpA (HV822_01740), trpA (HV822_08425); tryptophan synthase beta chain: trpB (HV822_01745), trpB (HV822_02075), trpB (HV822_08420).
- D-Glycerate <=> Hydroxypyruvate. D-Glycerate + NAD+ <=> Hydroxypyruvate + NADH + H+ (R01388, EC 1.1.1.29). Catalysed by glycerate dehydrogenase: HV822_12290.
- D-Glycerate => 2-Phospho-D-glycerate. D-Glycerate + ATP <=> 2-Phospho-D-glycerate + ADP (R08572, EC 2.7.1.165). Catalysed by glycerate 2-kinase: HV822_08790.
- 2-Phospho-D-glycerate <=> 3-Phospho-D-glycerate (R01518, EC 5.4.2.12). Catalysed by 2,3-bisphosphoglycerate-independent phosphoglycerate mutase: gpmI (HV822_10495).

This pathway is Glycine, serine and threonine metabolism - Halopseudomonas maritima.
KEGG pathway harr00260
Class: Metabolism > Amino acid metabolism

Modules complete in this genome
- Serine biosynthesis, glycerate-3P => serine (M00020)
- Ectoine biosynthesis, aspartate => ectoine (M00033)
- Threonine biosynthesis, aspartate => homoserine => threonine (M00018)
- Glycine cleavage system (M00621)
